L-lysine degradation via saccharopine pathway in Aphidius gifuensis

Class: Amino-acid degradation. Proteins placed by automatic annotation (unreviewed entries).

Sub-pathway: glutaryl-CoA from L-lysine
Step 1 of 6: saccharopine dehydrogenase (NAD(+), L-glutamate-forming) (EC 1.5.1.9); saccharopine dehydrogenase (NADP(+), L-lysine-forming) (EC 1.5.1.8). Genes: HCN44_006437 (A0A835CWD1)
  L-saccharopine + NAD(+) + H2O = (S)-2-amino-6-oxohexanoate + L-glutamate + NADH + H(+) [RHEA:24520]
  L-saccharopine + NADP(+) + H2O = L-lysine + 2-oxoglutarate + NADPH + H(+) [RHEA:19373]

Not placed at a step:
Other members. Genes: HCN44_000646 (A0A834XU47)
